Galactose metabolism in Sarcophilus harrisii
Subsystem of 9305 (GEMsforTrophicLevels), a genome-scale metabolic model of Sarcophilus harrisii. It holds 18 reactions and 27 genes.

1. HMR_3944, EC 2.7.7.9
   glucose-1-phosphate + H+ + UTP => PPi + UDP-glucose  (cytosol)
   Genes: UGP2
   Evidence: PMID 223665, 4433565, 4436332, 6318818, 6320876, 8612650

2. HMR_4128, EC 5.1.3.2
   UDP-galactose <=> UDP-glucose  (cytosol)
   Genes: GALE
   Evidence: PMID 191453, 845161

3. HMR_4130, EC 2.7.1.6
   ATP + galactose => ADP + alpha-D-galactose-1-phosphate + H+  (cytosol)
   Genes: GALK2 or GALK1

4. HMR_4303, EC 3.2.1.10, 3.2.1.20, 3.2.1.48
   H2O + sucrose => fructose + glucose  (extracellular)
   Genes: LOC105750789 or GAA or GANC or MGAM or SI
   Evidence: PMID 12055199

5. HMR_4832, EC 3.2.1.23
   3-keto-beta-D-galactose + glucose <=> 3-ketolactose + H2O  (extracellular)
   Genes: GLB1L and LCT and ENSSHAG00000022301
   Evidence: PMID 3109378

6. Lactose: (Acceptor) 3-Oxidoreductase (HMR_4831), EC 1.1.99.13
   lactose + NAD+ <=> 3-ketolactose + H+ + NADH  (extracellular)

7. HMR_4414, EC 2.7.1.6
   ATP + galactose => ADP + galactose-1-phosphate + H+  (cytosol)
   Genes: ENSSHAG00000001548 or GALK2 or GALK1
   Evidence: PMID 8908517

8. HMR_4415, EC 3.2.1.23, 3.2.1.108
   H2O + lactose => galactose + glucose  (extracellular)
   Genes: GLB1L and LCT and ENSSHAG00000022301
   Evidence: PMID 6786877

9. HMR_4416, EC 3.2.1.22, 3.2.1.23
   galactosylglycerol + H2O => galactose + glycerol  (extracellular)
   Genes: GLA or ENSSHAG00000022301
   Evidence: PMID 3569296

10. HMR_7674, EC 2.4.1.22
   glucose + UDP-galactose => H+ + lactose + UDP  (Golgi apparatus)
   Genes: LALBA or ENSSHAG00000024543 or B4GALT1

11. Ketohexokinase (HMR_8761), EC 2.7.1.3
   ATP + D-tagatose => ADP + D-tagatose-6-phosphate + H+  (cytosol)
   Genes: KHK

12. HMR_4774, EC 2.7.1.11
   CDP + H+ + tagatose-1,6-bisphosphate <=> CTP + D-tagatose-6-phosphate  (cytosol)
   Genes: PFKL or PFKP or PFKM
   Evidence: PMID 131802, 1810251, 193556, 2987258, 6091737

13. HMR_4775, EC 2.7.1.11
   D-tagatose-6-phosphate + ITP <=> H+ + IDP + tagatose-1,6-bisphosphate  (cytosol)
   Genes: PFKL or PFKP or PFKM
   Evidence: PMID 131802, 1810251

14. Fructose-Bisphosphate Aldolase (HMR_8762), EC 4.1.2.13
   D-tagatose-6-phosphate <=> DHAP + glyceraldehyde  (cytosol)
   Genes: ENSSHAG00000007201 or ALDOA or ALDOC or ALDOB or ENSSHAG00000027852

15. D-Tagatose 1-Phosphate D-Glyceraldehyde-3-Phosphate-Lyase (FBA5), EC 4.1.2.13
   D-Tagatose 1-Phosphate <=> DHAP + glyceraldehyde  (cytosol)
   Genes: ALDOB or ENSSHAG00000027852
   Evidence: PMID 2996495, 6284103, 6298387

16. HMR_8764, EC 3.2.1.108
   H2O + lactose => galactose + glucose  (lysosome)
   Genes: LCT

17. HMR_8766, EC 1.1.1.21
   galactose + H+ + NADPH <=> galactitol + NADP+  (cytosol)
   Genes: LOC100923275

18. Ketohexokinase (D-Tagatose) (KHK3), EC 2.7.1.3
   ATP + D-tagatose => ADP + H+ + D-Tagatose 1-Phosphate  (cytosol)
   Genes: KHK
   Evidence: PMID 2996495, 6284103, 6298387